One subsystem of Alloclostridium_intestinigallinarum_corn_gapFilled_adapted (ParkinsonLab/Chicken_microbiome), a genome-scale metabolic model of Candidatus Alloclostridium intestinigallinarum: 3 reactions and 1 gene.

reaction | equation | compartment | EC | gene rule | PMID
L-Leucine:2-oxoglutarate aminotransferase | 2-Oxoglutarate + L-Leucine ⇌ L-Glutamate + 4MOP | cytosol | 2.6.1.42 | k141_1289_1111_89 | -
L-Valine:2-oxoglutarate aminotransferase | 2-Oxoglutarate + L-Valine ⇌ L-Glutamate + 3-Methyl-2-oxobutanoate | cytosol | 2.6.1.42 | k141_1289_1111_89 | -
L-Isoleucine:2-oxoglutarate aminotransferase | 2-Oxoglutarate + L-Isoleucine ⇌ L-Glutamate + 3MOP | cytosol | 2.6.1.42 | k141_1289_1111_89 | -

Subsystem: PWY-8184